One subsystem of 16bestgem Fucus serratus MALE, a genome-scale metabolic model of Fucus serratus: 3 reactions and 10 genes.

reaction | equation | compartment | EC | gene rule | PMID
1-Deoxy-D-xylulose-5-phosphate pyruvate-lyase (carboxylating) | H+ + pyruvate + D-glyceraldehyde 3-phosphate -> 1-deoxy-D-xylulose 5-phosphate + CO2 | cytosol | - | (F_serratus_M_contig109_829_1) or (F_serratus_M_contig5399_15519_1) or (F_serratus_M_contig1563_3774_1) | -
Pyridoxine 5-phosphate:oxygen oxidoreductase (deaminating) | dioxygen + pyridoxine 5'-phosphate -> hydrogen peroxide + pyridoxal 5'-phosphate | cytosol | - | (F_serratus_M_contig301_9785_1) or (F_serratus_M_contig110_940_1) or (F_serratus_M_contig1550_3718_1) or (F_serratus_M_contig1409_2950_1) or (F_serratus_M_contig1442_3151_1) or (F_serratus_M_contig1409_2950_1 and F_serratus_M_contig301_9785_1) | -
3-O-phospho-L-serine:2-oxoglutarate aminotransferase | 4-phosphooxy-L-threonine + 2-oxoglutarate <-> (3R)-3-hydroxy-2-oxo-4 phosphooxybutanoate + L-glutamate | cytosol | - | (F_serratus_M_contig615_16933_1) or (F_serratus_M_contig98_21109_1) | -

Subsystem: pyridoxal 5'-phosphate biosynthesis I